Organism: Sinimarinibacterium NLF-5-8, genome GCF_010092425.1 (Gammaproteobacteria); 6 of 8 orthologous groups of one pathway present.

- UbiE, Ubiquinone/menaquinone biosynthesis C-methylase UbiE/MenG (COG2226): GT972_RS01165 (WP_162076946.1, 204 aa), GT972_RS01310 (WP_008733959.1, 270 aa), GT972_RS02935 (WP_162077262.1, 205 aa), GT972_RS06530 (WP_162077885.1, 309 aa), GT972_RS06545 (WP_162077888.1, 252 aa), GT972_RS09585 (WP_162078401.1, 206 aa), GT972_RS10370 (WP_162079557.1, 256 aa)
- CypX, Cytochrome P450 (COG2124; EC 1.14.14.46): GT972_RS07680 (WP_162078076.1, 471 aa), GT972_RS07860 (WP_162078107.1, 571 aa), GT972_RS08650 (WP_162078246.1, 452 aa)
- BioF, 7-keto-8-aminopelargonate synthetase (COG0156; EC 2.3.1.47): GT972_RS09895 (WP_238388239.1, 412 aa)
- BioA, Adenosylmethionine-8-amino-7-oxononanoate aminotransferase (COG0161; EC 2.6.1.62): GT972_RS08235 (WP_162078169.1, 459 aa)
- BioD, Dethiobiotin synthetase (COG0132; EC 6.3.3.3): GT972_RS09890 (WP_162078454.1, 229 aa)
- BirA2, Biotin-protein ligase (COG0340; EC 6.3.4.15): GT972_RS10340 (WP_162078524.1, 325 aa)
Not found in this genome: BioW (COG1424), BioB (COG0502)

Pathway or system: Biotin biosynthesis.
